Organism: Citrus clementina
Source: MapMan bin assignment (PLAZA 5.0)

Genes assigned to this bin (2):
- LOC18055589 (alpha-aminoadipic semialdehyde synthase)
- LOC18055591 (alpha-aminoadipic semialdehyde synthase)

MapMan bin: Amino acid metabolism > degradation > lysine > bifunctional lysine ketoglutarate reductase and saccharopine dehydrogenase
Identifier: 4.2.4.1
Parent bin: Amino acid metabolism > degradation > lysine
